A KEGG organism pathway
Organism: Leucoraja erinaceus (little skate) (Eukaryotes > Animals > other Vertebrates > Cartilaginous fishes)
The steps and any description are KEGG's general ones. This genome's genes are matched to them by orthology.

[Reaction sequence 1]
1. Pyruvate + Thiamin diphosphate => 2-(alpha-Hydroxyethyl)thiamine diphosphate. Pyruvate + Thiamin diphosphate <=> 2-(alpha-Hydroxyethyl)thiamine diphosphate + CO2 (R00014, EC 1.2.4.1). Catalysed by pyruvate dehydrogenase E1 component subunit alpha: 129702884; pyruvate dehydrogenase E1 component subunit beta: pdhb (129704472).
2. 2-(alpha-Hydroxyethyl)thiamine diphosphate + Enzyme N6-(lipoyl)lysine <=> [Dihydrolipoyllysine-residue acetyltransferase] S-acetyldihydrolipoyllysine + Thiamin diphosphate (R03270, EC 1.2.4.1). Catalysed by pyruvate dehydrogenase E1 component subunit alpha: 129702884; pyruvate dehydrogenase E1 component subunit beta: pdhb.
3. [Dihydrolipoyllysine-residue acetyltransferase] S-acetyldihydrolipoyllysine => Acetyl-CoA + Enzyme N6-(dihydrolipoyl)lysine. Acetyl-CoA + Enzyme N6-(dihydrolipoyl)lysine <=> CoA + [Dihydrolipoyllysine-residue acetyltransferase] S-acetyldihydrolipoyllysine (R02569, EC 2.3.1.12). Catalysed by pyruvate dehydrogenase E2 component (dihydrolipoyllysine-residue acetyltransferase): dlat (129712328).
  Alternative to steps 1-3: Pyruvate => Acetyl-CoA. Pyruvate + CoA + NAD+ <=> Acetyl-CoA + CO2 + NADH + H+ (R00209, EC 1.2.1.104). Catalysed by pyruvate dehydrogenase E1 component subunit alpha: 129702884; pyruvate dehydrogenase E1 component subunit beta: pdhb; dihydrolipoyl dehydrogenase: dldh (129707622); pyruvate dehydrogenase E2 component (dihydrolipoyllysine-residue acetyltransferase): dlat.
4. Enzyme N6-(dihydrolipoyl)lysine <=> Enzyme N6-(lipoyl)lysine. Enzyme N6-(dihydrolipoyl)lysine + NAD+ <=> Enzyme N6-(lipoyl)lysine + NADH + H+ (R07618, EC 1.8.1.4). Catalysed by dihydrolipoyl dehydrogenase: dldh.

[Reaction sequence 2]
1. Glycine + Lipoylprotein <=> [Protein]-S8-aminomethyldihydrolipoyllysine + CO2 (R03425, EC 1.4.4.2). Catalysed by glycine cleavage system P protein (glycine dehydrogenase): gldc (129695558).
2. [Protein]-S8-aminomethyldihydrolipoyllysine + Tetrahydrofolate <=> Dihydrolipoylprotein + 5,10-Methylenetetrahydrofolate + Ammonia (R04125, EC 2.1.2.10). Catalysed by glycine cleavage system T protein (aminomethyltransferase): amt (129704578).
3. Dihydrolipoylprotein <=> Lipoylprotein. Dihydrolipoylprotein + NAD+ <=> Lipoylprotein + NADH + H+ (R03815, EC 1.8.1.4). Catalysed by dihydrolipoyl dehydrogenase: dldh.
4. From the substrate of step 2: Glycine + Tetrahydrofolate => Ammonia + 5,10-Methylenetetrahydrofolate. Glycine + Tetrahydrofolate + NAD+ <=> 5,10-Methylenetetrahydrofolate + Ammonia + CO2 + NADH + H+ (R01221, EC 1.4.1.27). Catalysed by glycine cleavage system P protein (glycine dehydrogenase): gldc; dihydrolipoyl dehydrogenase: dldh; glycine cleavage system T protein (aminomethyltransferase): amt; glycine cleavage system H protein: 129705391.

[Reaction sequence 3]
1. Octanoyl-[acp] => [Glycine cleavage system H]-N6-octanoyl-L-lysine. Octanoyl-[acp] + Glycine cleavage system H <=> [Glycine cleavage system H]-N6-octanoyl-L-lysine + Acyl-carrier protein (R12428, EC 2.3.1.181). Catalysed by lipoyl(octanoyl) transferase 2: lipt2 (129694738).
2. [Glycine cleavage system H]-N6-octanoyl-L-lysine => Dihydrolipoylprotein. [Glycine cleavage system H]-N6-octanoyl-L-lysine + [Fe-S] cluster scaffold protein carrying a [4Fe-4S]2+ cluster + 2 S-Adenosyl-L-methionine + 2 Reduced [2Fe-2S] ferredoxin + 8 H+ <=> Dihydrolipoylprotein + [Fe-S] cluster scaffold protein + 2 Hydrogen sulfide + 4 Fe2+ + 2 L-Methionine + 2 5'-Deoxyadenosine + 2 Oxidized [2Fe-2S] ferredoxin (R12424, EC 2.8.1.8). Catalysed by lipoyl synthase: lias (129698347).
3. Dihydrolipoylprotein => Enzyme N6-(dihydrolipoyl)lysine. Dihydrolipoylprotein + Lipoyl-carrier protein E2 <=> Glycine cleavage system H + Enzyme N6-(dihydrolipoyl)lysine (R12432, EC 2.3.1.204). Catalysed by lipoyltransferase 1: lipt1 (129697866).

[Reaction sequence 4]
1. Octanoyl-[acp] => [Lipoyl-carrier protein E2]-N6-octanoyl-L-lysine. Octanoyl-[acp] + Lipoyl-carrier protein E2 <=> [Lipoyl-carrier protein E2]-N6-octanoyl-L-lysine + Acyl-carrier protein (R12427, EC 2.3.1.181). Catalysed by lipoyltransferase 1: lipt1.
2. [Lipoyl-carrier protein E2]-N6-octanoyl-L-lysine => Enzyme N6-(dihydrolipoyl)lysine. [Lipoyl-carrier protein E2]-N6-octanoyl-L-lysine + [Fe-S] cluster scaffold protein carrying a [4Fe-4S]2+ cluster + 2 S-Adenosyl-L-methionine + 2 Reduced [2Fe-2S] ferredoxin + 8 H+ <=> Enzyme N6-(dihydrolipoyl)lysine + [Fe-S] cluster scaffold protein + 2 Hydrogen sulfide + 4 Fe2+ + 2 L-Methionine + 2 5'-Deoxyadenosine + 2 Oxidized [2Fe-2S] ferredoxin (R12423, EC 2.8.1.8). Catalysed by lipoyl synthase: lias.
3. From the substrate of step 1: Octanoyl-[acp] => [Glycine cleavage system H]-N6-octanoyl-L-lysine. Reaction R12428 (lipt2), as in step 1 of reaction sequence 3.
4. [Glycine cleavage system H]-N6-octanoyl-L-lysine => Dihydrolipoylprotein. Reaction R12424 (lias), as in step 2 of reaction sequence 3.

[Further reactions]
  Links Enzyme N6-(dihydrolipoyl)lysine + 2-Methylpropanoyl-CoA and [Dihydrolipoyllysine-residue (2-methylpropanoyl)transferase] S-(2-methylpropanoyl)dihydrolipoyllysine. 2-Methylpropanoyl-CoA + Enzyme N6-(dihydrolipoyl)lysine <=> CoA + [Dihydrolipoyllysine-residue (2-methylpropanoyl)transferase] S-(2-methylpropanoyl)dihydrolipoyllysine (R02662, EC 2.3.1.168). Catalysed by 2-oxoisovalerate dehydrogenase E2 component (dihydrolipoyl transacylase): dbt (129701239).
  Links Enzyme N6-(dihydrolipoyl)lysine + (S)-2-Methylbutanoyl-CoA and [Dihydrolipoyllysine-residue (2-methylpropanoyl)transferase] S-(2-methylbutanoyl)dihydrolipoyllysine. (S)-2-Methylbutanoyl-CoA + Enzyme N6-(dihydrolipoyl)lysine <=> CoA + [Dihydrolipoyllysine-residue (2-methylpropanoyl)transferase] S-(2-methylbutanoyl)dihydrolipoyllysine (R03174, EC 2.3.1.168). Catalysed by 2-oxoisovalerate dehydrogenase E2 component (dihydrolipoyl transacylase): dbt.
  Links Enzyme N6-(dihydrolipoyl)lysine + 3-Methylbutanoyl-CoA and [Dihydrolipoyllysine-residue (2-methylpropanoyl)transferase] S-(3-methylbutanoyl)dihydrolipoyllysine. 3-Methylbutanoyl-CoA + Enzyme N6-(dihydrolipoyl)lysine <=> CoA + [Dihydrolipoyllysine-residue (2-methylpropanoyl)transferase] S-(3-methylbutanoyl)dihydrolipoyllysine (R04097, EC 2.3.1.168). Catalysed by 2-oxoisovalerate dehydrogenase E2 component (dihydrolipoyl transacylase): dbt.
  2-Oxoglutarate + Thiamin diphosphate => 3-Carboxy-1-hydroxypropyl-ThPP. 2-Oxoglutarate + Thiamin diphosphate <=> 3-Carboxy-1-hydroxypropyl-ThPP + CO2 (R00621, EC 1.2.4.2). Catalysed by 2-oxoglutarate dehydrogenase E1 component: 129713403, 129712906.
  3-Carboxy-1-hydroxypropyl-ThPP + Enzyme N6-(lipoyl)lysine <=> [Dihydrolipoyllysine-residue succinyltransferase] S-succinyldihydrolipoyllysine + Thiamin diphosphate (R03316, EC 1.2.4.2). Catalysed by 2-oxoglutarate dehydrogenase E1 component: 129713403, 129712906.
  Links Thiamin diphosphate + 3-Methyl-2-oxobutanoic acid and 2-Methyl-1-hydroxypropyl-ThPP. 3-Methyl-2-oxobutanoic acid + Thiamin diphosphate <=> 2-Methyl-1-hydroxypropyl-ThPP + CO2 (R07599, EC 1.2.4.4). Catalysed by 2-oxoisovalerate dehydrogenase E1 component subunit alpha: bckdha (129714177); 2-oxoisovalerate dehydrogenase E1 component subunit beta: bckdhb (129697469).
  Links 2-Methyl-1-hydroxypropyl-ThPP + Enzyme N6-(lipoyl)lysine and Thiamin diphosphate + [Dihydrolipoyllysine-residue (2-methylpropanoyl)transferase] S-(2-methylpropanoyl)dihydrolipoyllysine. 2-Methyl-1-hydroxypropyl-ThPP + Enzyme N6-(lipoyl)lysine <=> [Dihydrolipoyllysine-residue (2-methylpropanoyl)transferase] S-(2-methylpropanoyl)dihydrolipoyllysine + Thiamin diphosphate (R07600, EC 1.2.4.4). Catalysed by 2-oxoisovalerate dehydrogenase E1 component subunit alpha: bckdha; 2-oxoisovalerate dehydrogenase E1 component subunit beta: bckdhb.
  Links Thiamin diphosphate + 4-Methyl-2-oxopentanoate and 3-Methyl-1-hydroxybutyl-ThPP. 4-Methyl-2-oxopentanoate + Thiamin diphosphate <=> 3-Methyl-1-hydroxybutyl-ThPP + CO2 (R07601, EC 1.2.4.4). Catalysed by 2-oxoisovalerate dehydrogenase E1 component subunit alpha: bckdha; 2-oxoisovalerate dehydrogenase E1 component subunit beta: bckdhb.
  Links 3-Methyl-1-hydroxybutyl-ThPP + Enzyme N6-(lipoyl)lysine and Thiamin diphosphate + [Dihydrolipoyllysine-residue (2-methylpropanoyl)transferase] S-(3-methylbutanoyl)dihydrolipoyllysine. 3-Methyl-1-hydroxybutyl-ThPP + Enzyme N6-(lipoyl)lysine <=> [Dihydrolipoyllysine-residue (2-methylpropanoyl)transferase] S-(3-methylbutanoyl)dihydrolipoyllysine + Thiamin diphosphate (R07602, EC 1.2.4.4). Catalysed by 2-oxoisovalerate dehydrogenase E1 component subunit alpha: bckdha; 2-oxoisovalerate dehydrogenase E1 component subunit beta: bckdhb.
  Links Thiamin diphosphate + (S)-3-Methyl-2-oxopentanoic acid and 2-Methyl-1-hydroxybutyl-ThPP. (S)-3-Methyl-2-oxopentanoic acid + Thiamin diphosphate <=> 2-Methyl-1-hydroxybutyl-ThPP + CO2 (R07603, EC 1.2.4.4). Catalysed by 2-oxoisovalerate dehydrogenase E1 component subunit alpha: bckdha; 2-oxoisovalerate dehydrogenase E1 component subunit beta: bckdhb.
  Links 2-Methyl-1-hydroxybutyl-ThPP + Enzyme N6-(lipoyl)lysine and Thiamin diphosphate + [Dihydrolipoyllysine-residue (2-methylpropanoyl)transferase] S-(2-methylbutanoyl)dihydrolipoyllysine. 2-Methyl-1-hydroxybutyl-ThPP + Enzyme N6-(lipoyl)lysine <=> [Dihydrolipoyllysine-residue (2-methylpropanoyl)transferase] S-(2-methylbutanoyl)dihydrolipoyllysine + Thiamin diphosphate (R07604, EC 1.2.4.4). Catalysed by 2-oxoisovalerate dehydrogenase E1 component subunit alpha: bckdha; 2-oxoisovalerate dehydrogenase E1 component subunit beta: bckdhb.
  Thiamin diphosphate + 2-Oxoadipate => 4-Carboxy-1-hydroxybutyryl-ThPP. 2-Oxoadipate + Thiamin diphosphate <=> 4-Carboxy-1-hydroxybutyryl-ThPP + CO2 (R13166, EC 1.2.4.-). Catalysed by 2-oxoadipate dehydrogenase E1 component: dhtkd1 (129707957).
  4-Carboxy-1-hydroxybutyryl-ThPP + Enzyme N6-(lipoyl)lysine <=> [Dihydrolipoyllysine-residue succinyltransferase] S-glutaryldihydrolipoyllysine + Thiamin diphosphate (R13167, EC 1.2.4.-). Catalysed by 2-oxoadipate dehydrogenase E1 component: dhtkd1.
  [Dihydrolipoyllysine-residue succinyltransferase] S-glutaryldihydrolipoyllysine => Enzyme N6-(dihydrolipoyl)lysine + Glutaryl-CoA. Glutaryl-CoA + Enzyme N6-(dihydrolipoyl)lysine <=> CoA + [Dihydrolipoyllysine-residue succinyltransferase] S-glutaryldihydrolipoyllysine (R02571, EC 2.3.1.61). Catalysed by 2-oxoglutarate dehydrogenase E2 component (dihydrolipoamide succinyltransferase): dlst (129699995).
  [Dihydrolipoyllysine-residue succinyltransferase] S-succinyldihydrolipoyllysine => Succinyl-CoA + Enzyme N6-(dihydrolipoyl)lysine. Succinyl-CoA + Enzyme N6-(dihydrolipoyl)lysine <=> CoA + [Dihydrolipoyllysine-residue succinyltransferase] S-succinyldihydrolipoyllysine (R02570, EC 2.3.1.61). Catalysed by 2-oxoglutarate dehydrogenase E2 component (dihydrolipoamide succinyltransferase): dlst.
  Lipoyl-AMP => Enzyme N6-(lipoyl)lysine. Lipoyl-AMP + Lipoyl-carrier protein E2 <=> Enzyme N6-(lipoyl)lysine + AMP (R12450). Catalysed by lipoyltransferase 1: lipt1.

[Compounds on the reference map, across all species]
CO2; Ammonia; Pyruvate; Acetyl-CoA; 2-Oxoglutarate; Glycine; Thiamin diphosphate; Succinyl-CoA; Tetrahydrofolate; 3-Methyl-2-oxobutanoic acid; 5,10-Methylenetetrahydrofolate; 4-Methyl-2-oxopentanoate; 2-Oxoadipate; Glutaryl-CoA; 2-Methylpropanoyl-CoA; (S)-3-Methyl-2-oxopentanoic acid; [Protein]-S8-aminomethyldihydrolipoyllysine; Octanoyl-CoA; Lipoylprotein; Dihydrolipoate; 3-Methylbutanoyl-CoA; Dihydrolipoylprotein; 2-(alpha-Hydroxyethyl)thiamine diphosphate; 3-Carboxy-1-hydroxypropyl-ThPP; Octanoyl-[acp]; [Dihydrolipoyllysine-residue succinyltransferase] S-glutaryldihydrolipoyllysine; Octanoic acid; Enzyme N6-(lipoyl)lysine; Enzyme N6-(dihydrolipoyl)lysine; 3-Methyl-1-hydroxybutyl-ThPP; [Dihydrolipoyllysine-residue (2-methylpropanoyl)transferase] S-(3-methylbutanoyl)dihydrolipoyllysine; 2-Methyl-1-hydroxypropyl-ThPP; [Dihydrolipoyllysine-residue (2-methylpropanoyl)transferase] S-(2-methylpropanoyl)dihydrolipoyllysine; 2-Methyl-1-hydroxybutyl-ThPP; [Dihydrolipoyllysine-residue (2-methylpropanoyl)transferase] S-(2-methylbutanoyl)dihydrolipoyllysine; (S)-2-Methylbutanoyl-CoA; Lipoyl-AMP; (R)-Lipoate; [Dihydrolipoyllysine-residue succinyltransferase] S-succinyldihydrolipoyllysine; [Dihydrolipoyllysine-residue acetyltransferase] S-acetyldihydrolipoyllysine; [Glycine cleavage system H]-N6-octanoyl-L-lysine; [Lipoyl-carrier protein E2]-N6-octanoyl-L-lysine; Dihydrolipoyl-AMP; 4-Carboxy-1-hydroxybutyryl-ThPP

The pathway described above: Lipoic acid metabolism - Leucoraja erinaceus (little skate)
KEGG pathway leri00785
Class: Metabolism > Metabolism of cofactors and vitamins

[Modules complete in this genome]
  Glycine cleavage system (M00621)
  Pyruvate oxidation, pyruvate => acetyl-CoA (M00307)
  Lipoic acid biosynthesis, eukaryotes, octanoyl-ACP => dihydrolipoyl-H (M00882)
  Lipoic acid biosynthesis, animals and bacteria, octanoyl-ACP => dihydrolipoyl-H => dihydrolipoyl-E2 (M00883)

[Related pathways]
  Citrate cycle (TCA cycle); Fatty acid biosynthesis; Glycine, serine and threonine metabolism; Valine, leucine and isoleucine degradation; Lysine degradation; Pyruvate metabolism
